# Fatty acid degradation - Paludisphaera borealis
KEGG pathway pbor00071
Organism: Paludisphaera borealis (Prokaryotes > Bacteria > Planctomycetota > Paludisphaera)
Derived from the reference map by orthology, which does not show that the pathway is active here.
Class: Metabolism > Lipid metabolism

beta-Oxidation (module M00087, partly present):
1) Palmitoyl-CoA => trans-Hexadec-2-enoyl-CoA. Reaction R01279. No gene is listed for this step.
2) trans-Hexadec-2-enoyl-CoA <=> (S)-3-Hydroxyhexadecanoyl-CoA. (S)-3-Hydroxyhexadecanoyl-CoA <=> trans-Hexadec-2-enoyl-CoA + H2O (R04738, EC 4.2.1.17). Catalysed by 3-hydroxyacyl-CoA dehydrogenase / enoyl-CoA hydratase / 3-hydroxybutyryl-CoA epimerase / enoyl-CoA isomerase: fadB (BSF38_01979).
3) (S)-3-Hydroxyhexadecanoyl-CoA <=> 3-Oxopalmitoyl-CoA. (S)-3-Hydroxyhexadecanoyl-CoA + NAD+ <=> 3-Oxopalmitoyl-CoA + NADH + H+ (R04737, EC 1.1.1.35). Catalysed by 3-hydroxyacyl-CoA dehydrogenase / enoyl-CoA hydratase / 3-hydroxybutyryl-CoA epimerase / enoyl-CoA isomerase: fadB.
4) 3-Oxopalmitoyl-CoA <=> Tetradecanoyl-CoA + Acetyl-CoA. Tetradecanoyl-CoA + Acetyl-CoA <=> CoA + 3-Oxopalmitoyl-CoA (R03991, EC 2.3.1.16). Catalysed by acetyl-CoA acyltransferase: fadA (BSF38_01980).
5) Tetradecanoyl-CoA => trans-Tetradec-2-enoyl-CoA. Reaction R03990. No gene is listed for this step.
6) trans-Tetradec-2-enoyl-CoA <=> (S)-3-Hydroxytetradecanoyl-CoA. (S)-3-Hydroxytetradecanoyl-CoA <=> trans-Tetradec-2-enoyl-CoA + H2O (R04740, EC 4.2.1.17). Catalysed by 3-hydroxyacyl-CoA dehydrogenase / enoyl-CoA hydratase / 3-hydroxybutyryl-CoA epimerase / enoyl-CoA isomerase: fadB.
7) (S)-3-Hydroxytetradecanoyl-CoA <=> 3-Oxotetradecanoyl-CoA. (S)-3-Hydroxytetradecanoyl-CoA + NAD+ <=> 3-Oxotetradecanoyl-CoA + NADH (R04739, EC 1.1.1.35). Catalysed by 3-hydroxyacyl-CoA dehydrogenase / enoyl-CoA hydratase / 3-hydroxybutyryl-CoA epimerase / enoyl-CoA isomerase: fadB.
8) 3-Oxotetradecanoyl-CoA <=> Lauroyl-CoA + Acetyl-CoA. Lauroyl-CoA + Acetyl-CoA <=> CoA + 3-Oxotetradecanoyl-CoA (R03858, EC 2.3.1.16). Catalysed by acetyl-CoA acyltransferase: fadA.
9) Lauroyl-CoA => 2-trans-Dodecenoyl-CoA. Reaction R03857. No gene is listed for this step.
10) 2-trans-Dodecenoyl-CoA <=> (S)-3-Hydroxydodecanoyl-CoA. (S)-3-Hydroxydodecanoyl-CoA <=> 2-trans-Dodecenoyl-CoA + H2O (R04170, EC 4.2.1.17). Catalysed by 3-hydroxyacyl-CoA dehydrogenase / enoyl-CoA hydratase / 3-hydroxybutyryl-CoA epimerase / enoyl-CoA isomerase: fadB.
11) (S)-3-Hydroxydodecanoyl-CoA <=> 3-Oxododecanoyl-CoA. (S)-3-Hydroxydodecanoyl-CoA + NAD+ <=> 3-Oxododecanoyl-CoA + NADH + H+ (R04741, EC 1.1.1.35). Catalysed by 3-hydroxyacyl-CoA dehydrogenase / enoyl-CoA hydratase / 3-hydroxybutyryl-CoA epimerase / enoyl-CoA isomerase: fadB.
12) 3-Oxododecanoyl-CoA <=> Decanoyl-CoA + Acetyl-CoA. Decanoyl-CoA + Acetyl-CoA <=> CoA + 3-Oxododecanoyl-CoA (R04742, EC 2.3.1.16). Catalysed by acetyl-CoA acyltransferase: fadA.
13) Decanoyl-CoA => trans-Dec-2-enoyl-CoA. Reaction R04754. No gene is listed for this step.
14) trans-Dec-2-enoyl-CoA <=> (S)-Hydroxydecanoyl-CoA. (S)-Hydroxydecanoyl-CoA <=> trans-Dec-2-enoyl-CoA + H2O (R04744, EC 4.2.1.17). Catalysed by 3-hydroxyacyl-CoA dehydrogenase / enoyl-CoA hydratase / 3-hydroxybutyryl-CoA epimerase / enoyl-CoA isomerase: fadB.
15) (S)-Hydroxydecanoyl-CoA <=> 3-Oxodecanoyl-CoA. Reaction R04743. No gene is listed for this step.
16) 3-Oxodecanoyl-CoA <=> Octanoyl-CoA + Acetyl-CoA. Octanoyl-CoA + Acetyl-CoA <=> CoA + 3-Oxodecanoyl-CoA (R03778, EC 2.3.1.16). Catalysed by acetyl-CoA acyltransferase: fadA.
17) Octanoyl-CoA => trans-Oct-2-enoyl-CoA. Reaction R03777. No gene is listed for this step.
18) trans-Oct-2-enoyl-CoA <=> (S)-3-Hydroxyoctanoyl-CoA. (S)-3-Hydroxyoctanoyl-CoA <=> trans-Oct-2-enoyl-CoA + H2O (R04746, EC 4.2.1.17). Catalysed by 3-hydroxyacyl-CoA dehydrogenase / enoyl-CoA hydratase / 3-hydroxybutyryl-CoA epimerase / enoyl-CoA isomerase: fadB.
19) (S)-3-Hydroxyoctanoyl-CoA <=> 3-Oxooctanoyl-CoA. (S)-3-Hydroxyoctanoyl-CoA + NAD+ <=> 3-Oxooctanoyl-CoA + NADH + H+ (R04745, EC 1.1.1.35). Catalysed by 3-hydroxyacyl-CoA dehydrogenase / enoyl-CoA hydratase / 3-hydroxybutyryl-CoA epimerase / enoyl-CoA isomerase: fadB.
20) 3-Oxooctanoyl-CoA <=> Hexanoyl-CoA + Acetyl-CoA. Hexanoyl-CoA + Acetyl-CoA <=> CoA + 3-Oxooctanoyl-CoA (R04747, EC 2.3.1.16). Catalysed by acetyl-CoA acyltransferase: fadA.
21) Hexanoyl-CoA => trans-Hex-2-enoyl-CoA. Reaction R04751. No gene is listed for this step.
22) trans-Hex-2-enoyl-CoA <=> (S)-Hydroxyhexanoyl-CoA. (S)-Hydroxyhexanoyl-CoA <=> trans-Hex-2-enoyl-CoA + H2O (R04749, EC 4.2.1.17). Catalysed by 3-hydroxyacyl-CoA dehydrogenase / enoyl-CoA hydratase / 3-hydroxybutyryl-CoA epimerase / enoyl-CoA isomerase: fadB.
23) (S)-Hydroxyhexanoyl-CoA <=> 3-Oxohexanoyl-CoA. (S)-Hydroxyhexanoyl-CoA + NAD+ <=> 3-Oxohexanoyl-CoA + NADH + H+ (R04748, EC 1.1.1.35). Catalysed by 3-hydroxyacyl-CoA dehydrogenase / enoyl-CoA hydratase / 3-hydroxybutyryl-CoA epimerase / enoyl-CoA isomerase: fadB.
24) 3-Oxohexanoyl-CoA <=> Butanoyl-CoA + Acetyl-CoA. Acetyl-CoA + Butanoyl-CoA <=> CoA + 3-Oxohexanoyl-CoA (R01177, EC 2.3.1.16, 2.3.1.9). Catalysed by acetyl-CoA C-acetyltransferase: thlA (BSF38_02041); acetyl-CoA acyltransferase: fadA.
25) Butanoyl-CoA => Crotonoyl-CoA. Reaction R01175. No gene is listed for this step.
26) Crotonoyl-CoA <=> (S)-3-Hydroxybutanoyl-CoA. (S)-3-Hydroxybutanoyl-CoA <=> Crotonoyl-CoA + H2O (R03026, EC 4.2.1.17). Catalysed by 3-hydroxyacyl-CoA dehydrogenase / enoyl-CoA hydratase / 3-hydroxybutyryl-CoA epimerase / enoyl-CoA isomerase: fadB.
27) (S)-3-Hydroxybutanoyl-CoA <=> Acetoacetyl-CoA. (S)-3-Hydroxybutanoyl-CoA + NAD+ <=> Acetoacetyl-CoA + NADH + H+ (R01975, EC 1.1.1.35). Catalysed by 3-hydroxyacyl-CoA dehydrogenase / enoyl-CoA hydratase / 3-hydroxybutyryl-CoA epimerase / enoyl-CoA isomerase: fadB.
28) Acetoacetyl-CoA <=> Acetyl-CoA. 2 Acetyl-CoA <=> CoA + Acetoacetyl-CoA (R00238, EC 2.3.1.16, 2.3.1.9). Catalysed by acetyl-CoA C-acetyltransferase: thlA; acetyl-CoA acyltransferase: fadA.

Further reactions:
- (S)-3-Hydroxybutanoyl-CoA <=> (R)-3-Hydroxybutanoyl-CoA (R03276, EC 5.1.2.3). Catalysed by 3-hydroxyacyl-CoA dehydrogenase / enoyl-CoA hydratase / 3-hydroxybutyryl-CoA epimerase / enoyl-CoA isomerase: fadB.
- Acyl-carrier protein + Long-chain fatty acid <=> Long-chain acyl-[acyl-carrier protein]. ATP + Long-chain fatty acid + Acyl-carrier protein <=> AMP + Diphosphate + Long-chain acyl-[acyl-carrier protein] (R01406, EC 6.2.1.20). Catalysed by acyl-[acyl-carrier-protein]-phospholipid O-acyltransferase / long-chain-fatty-acid--[acyl-carrier-protein] ligase: aas_2 (BSF38_05663).
- cis,cis-3,6-Dodecadienoyl-CoA <=> trans,cis-Lauro-2,6-dienoyl-CoA (R04756, EC 5.3.3.8). Catalysed by 3-hydroxyacyl-CoA dehydrogenase / enoyl-CoA hydratase / 3-hydroxybutyryl-CoA epimerase / enoyl-CoA isomerase: fadB.
- Primary alcohol <=> Aldehyde. Primary alcohol + NAD+ <=> Aldehyde + NADH + H+ (R00623, EC 1.1.1.1). Catalysed by alcohol dehydrogenase, propanol-preferring: adhA (BSF38_02030).
- Aldehyde <=> Fatty acid. Aldehyde + NAD+ + H2O <=> Fatty acid + NADH + H+ (R00631, EC 1.2.1.3). Catalysed by aldehyde dehydrogenase (NAD+): styD (BSF38_00050).
- Fatty acid => alpha-Hydroxy fatty acid. [Reduced NADPH---hemoprotein reductase] + Fatty acid + Oxygen <=> alpha-Hydroxy fatty acid + [Oxidized NADPH---hemoprotein reductase] + H2O (R04121, EC 1.14.14.1). Catalysed by cytochrome P450 / NADPH-cytochrome P450 reductase: cypB (BSF38_00176).
